Methylamine degradation in Komagataeibacter diospyri

Class: One-carbon metabolism. Proteins placed by automatic annotation (unreviewed entries).

Sub-pathway: formaldehyde from methylamine
Step 1 of 1: methylamine dehydrogenase (amicyanin) (EC 1.4.9.1). Genes: mauA (MSKU9_0379, A0A4P5NKT9), mauA (MSKU9_0399, A0A4P5P2A3), mauA (MSKU9_0390, A0A4P5P7R9)
  2 oxidized [amicyanin] + methylamine + H2O = 2 reduced [amicyanin] + formaldehyde + NH4(+) + 2 H(+) [RHEA:30207]

Not placed at a step:
Other members. Genes: mauE (MSKU9_0401, A0A4P5NKL6)
